Siroheme biosynthesis in Afifella marina DSM 2698

Class: Porphyrin-containing compound metabolism. Proteins placed by automatic annotation (unreviewed entries).

Sub-pathway: sirohydrochlorin from precorrin-2
Step 1 of 1: precorrin-2 dehydrogenase (EC 1.3.1.76). Genes: SAMN03080610_02327 (A0A1G5NMT9)
  precorrin-2 + NAD(+) = sirohydrochlorin + NADH + 2 H(+) [RHEA:15613]

Not placed at a step:
Other members. Genes: SAMN03080610_02350 (A0A1G5NNY4)
